One subsystem of EMBL GEMs Herbaspirillum autotrophicum IAM 14942, a genome-scale metabolic model of Herbaspirillum autotrophicum IAM 14942: 4 reactions and 6 genes.
The model file names no subsystems; reactions are grouped by the subsystem or pathway that their identifiers have in BiGG, VMH, KEGG or MetaCyc, so a group may be only a fragment of its pathway.

reaction | equation | compartment | EC | gene rule | PMID
Fatty acid  CoA ligase  hexadecanoate | ATP + CoA + Hexadecanoate (n-C16:0) → AMP + Palmitoyl-CoA (n-C16:0CoA) + Diphosphate | cytosol | 6.2.1.3 | WP_050460734.1 or WP_050464481.1 or WP_050465578.1 or WP_083438797.1 or WP_083439307.1 | -
Fatty acid  CoA ligase  hexadecenoate | ATP + CoA + Hexadecenoate (n-C16:1) → AMP + Hexadecenoyl-CoA (n-C16:1CoA) + Diphosphate | cytosol | - | WP_050465578.1 or WP_083439307.1 | -
Fatty acid  CoA ligase  octadecenoate | ATP + CoA + Octadecenoate (n-C18:1) → AMP + Octadecenoyl-CoA (n-C18:1CoA) + Diphosphate | cytosol | - | WP_050460654.1 or WP_050465578.1 or WP_083439307.1 | -
Fatty-acid--CoA ligase (octanoate) | ATP + CoA + Octanoate (n-C8:0) → AMP + Octanoyl-CoA (n-C8:0CoA) + Diphosphate | cytosol | 6.2.1.3 | WP_050464481.1 or WP_083438797.1 | -

Subsystem: Fatty acid activation